L-ornithine biosynthesis II in Minicystis rosea
Subsystem of Minicystis-rosea (paromita98/RECONSTRUCTION-OF-GENOME-SCALE-METABOLIC-MODEL), a genome-scale metabolic model of Minicystis rosea. It holds 5 reactions and 2 genes.

reaction | equation | compartment | EC | gene rule | PMID
L-Ornithine:2-oxo-acid aminotransferase | 2-Oxoglutarate + Ornithine <=> L-Glutamate + L-Glutamate5-semialdehyde | cytosol | 2.6.1.13 | - | -
ATP:L-glutamate 5-phosphotransferase | ATP + L-Glutamate <=> ADP + L-Glutamyl 5-phosphate | cytosol | 2.7.2.11 | NZ_CP016211_1_10688512_10689570 | -
L-glutamate-5-semialdehyde:NADP+ 5-oxidoreductase (phosphorylating) | H+ + NADPH + L-Glutamyl 5-phosphate => Phosphate + NADP + L-Glutamate5-semialdehyde | cytosol | 1.2.1.41 | NZ_CP016211_1_3725835_3724660 | -
L-ornithine:2-oxoglutarate aminotransferase | 2-Oxoglutarate + Ornithine => H+ + H2O + L-Glutamate + 3,4-Dihydro-2H-Pyrrole-2-carboxylate | cytosol | 2.6.1.13 | - | -
(S)-4-Amino-5-oxopentanoate:NADP+ 5-oxidoreductase | NADPH + L-Glutamyl 1-phosphate => Phosphate + NADP + L-Glutamate1-semialdehyde | cytosol | 1.2.1.41 | NZ_CP016211_1_3725835_3724660 | -